One subsystem of 2792977.4 (emmamglass/bacterialvaginosis_interactions), a genome-scale metabolic model of Gardnerella piotii: 4 reactions and 3 genes.
The model file names no subsystems; reactions are grouped by the subsystem or pathway that their identifiers have in BiGG, VMH, KEGG or MetaCyc, so a group may be only a fragment of its pathway.
Gene identifiers with a prefix, such as gvg:HMPREF0421_21230, appear to be sequence matches in KEGG and can belong to other species.

1. Propionyl-Coa Carboxylase, EC 6.4.1.3
   ATP + Propionyl-CoA + H2CO3 -> D-methylmalonyl-CoA + ADP + Phosphate + H+  (cytosol)
   Genes: gvg:HMPREF0421_21230 or gvh:HMPREF9231_0304

2. Valine Transaminase, EC 2.6.1.42, 2.6.1.6
   2-Oxoglutarate + L-Valine <-> L-Glutamate + 3-Methyl-2-oxobutanoate  (cytosol)
   Genes: gva:HMPREF0424_0858

3. Isoleucine Transaminase, EC 2.6.1.42
   L-Isoleucine + 2-Oxoglutarate <-> 3MOP + L-Glutamate  (cytosol)
   Genes: gva:HMPREF0424_0858

4. BRANCHED-CHAINAMINOTRANSFERLEU-RXN, EC 2.6.1.42, 2.6.1.6, 2.6.1.67
   L-Leucine + 2-Oxoglutarate <-> 4MOP + L-Glutamate  (cytosol)
   Genes: gva:HMPREF0424_0858

Genes: gvg:HMPREF0421_21230, gvh:HMPREF9231_0304, gva:HMPREF0424_0858

Subsystem: Valine, leucine and isoleucine degradation